Organism: Homo sapiens

Components:
1. PDSS1 (All trans-polyprenyl-diphosphate synthase PDSS1, UniProt Q5T2R2)
2. MAP3K15 (Mitogen-activated protein kinase kinase kinase 15, UniProt Q6ZN16)
3. SIRAL2 (SIR2 antiphage-like protein 2, UniProt Q9NWS6)
4. TNFSF13B (Tumor necrosis factor ligand superfamily member 13B, UniProt Q9Y275)

hu.MAP: huMAP3_09265.1
Evidence: machine learning method evidence used in automatic assertion (ECO:0008004)

Complex: Predicted complex MAP3K15-PDSS1-SIRAL2-TNFSF13B
Complex Portal accession: CPX-14717